Carbohydrate-active enzymes of one genome, by CAZy family (locus or protein name [GenBank protein]).
Glycoside Hydrolases (GH) in 54 proteins; GlycosylTransferases (GT) in 27 proteins; Polysaccharide Lyases (PL) in 1 proteins; Carbohydrate Esterases (CE) in 3 proteins; Auxiliary Activitys (AA) in 1 proteins; Carbohydrate-Binding Modules (CBM) in 10 proteins

GH1
  G7X26_12230 [QIJ69137.1]
  G7X26_00330 [QIJ66950.1]
  G7X26_01585 [QIJ67147.1]
  G7X26_13160 [QIJ69318.1]
  G7X26_04095 [QIJ67620.1]
  G7X26_10350 [QIJ68783.1]
  G7X26_05500 [QIJ67863.1]
  G7X26_06890 [QIJ68125.1]
  G7X26_01485 (AscB) [QIJ67127.1]
  G7X26_12920 [QIJ69271.1]
  G7X26_01490 [QIJ67128.1]
GH2
  G7X26_10865 (EbgA) [QIJ68882.1]
GH3
  G7X26_05475 [QIJ67859.1]
GH4
  G7X26_06305 [QIJ68015.1]
GH13
  G7X26_06005 [QIJ67955.1]
  G7X26_06000 [QIJ67954.1]
  G7X26_06870 [QIJ68122.1]
GH18
  G7X26_11570 [QIJ69017.1]
  G7X26_01665 [QIJ67162.1]
GH18+GH20
  G7X26_00595 [QIJ66997.1]
GH23
  G7X26_14330 [QIJ69619.1]
  G7X26_13755 [QIJ69521.1]
  G7X26_06470 [QIJ68046.1]
GH25
  G7X26_11280 [QIJ68962.1]
  G7X26_09060 [QIJ68533.1]
GH25+CBM50+CBM50
  G7X26_04775 [QIJ67728.1]
  G7X26_08495 [QIJ68427.1]
GH31+CBM32
  G7X26_07910 [QIJ68317.1]
GH32
  G7X26_06875 [QIJ69467.1]
GH35
  G7X26_07825 [QIJ68301.1]
GH38
  G7X26_07365 [QIJ68213.1]
GH63
  G7X26_00415 (YgjK) [QIJ66964.1]
GH65
  G7X26_12855 [QIJ69258.1]
  G7X26_03780 [QIJ67561.1]
GH73
  G7X26_01260 [QIJ67112.1]
  G7X26_07905 [QIJ68316.1]
  G7X26_09480 [QIJ68615.1]
  G7X26_10485 [QIJ68810.1]
GH73+CBM50
  G7X26_06775 [QIJ68105.1]
GH73+CBM50+CBM50+CBM50+CBM50+CBM50+CBM50
  G7X26_03090 [QIJ67431.1]
GH88
  G7X26_09355 [QIJ68590.1]
GH92
  G7X26_09265 [QIJ68573.1]
GH94
  G7X26_05480 [QIJ67860.1]
GH101
  G7X26_07800 [QIJ68296.1]
GH105
  G7X26_01965 [QIJ67219.1]
GH125
  G7X26_07370 [QIJ68214.1]
GH126
  G7X26_03430 [QIJ67495.1]
GH136
  G7X26_09325 [QIJ68584.1]
GH154
  G7X26_09360 [QIJ68591.1]
GH170
  G7X26_09770 [QIJ68671.1]
  G7X26_06540 [QIJ68060.1]
  G7X26_03215 [QIJ67454.1]
GT2
  G7X26_09150 [QIJ68551.1]
  G7X26_09045 [QIJ68531.1]
  G7X26_09125 [QIJ68546.1]
  G7X26_09070 [QIJ68535.1]
  G7X26_09095 [QIJ68540.1]
  G7X26_11800 [QIJ69055.1]
  G7X26_10035 [QIJ68721.1]
  G7X26_09030 [QIJ68528.1]
  G7X26_09160 [QIJ68553.1]
  G7X26_03445 [QIJ67498.1]
  G7X26_09905 [QIJ68695.1]
GT2+GT2
  G7X26_09090 [QIJ68539.1]
  G7X26_10030 [QIJ68720.1]
GT4
  G7X26_11700 [QIJ69042.1]
  G7X26_11695 [QIJ69041.1]
GT8
  G7X26_07855 [QIJ68307.1]
  G7X26_07850 [QIJ68306.1]
GT26
  G7X26_05165 [QIJ67800.1]
GT28
  G7X26_03970 (MurG) [QIJ67596.1]
GT51
  G7X26_07520 [QIJ68242.1]
  G7X26_05040 [QIJ67777.1]
  G7X26_02445 [QIJ67310.1]
GT119
  G7X26_09870 [QIJ68689.1]
  G7X26_05755 [QIJ67910.1]
  G7X26_10080 [QIJ68730.1]
  G7X26_05760 [QIJ67911.1]
GTnc
  G7X26_09155 [QIJ68552.1]
CE4
  G7X26_08070 [QIJ68346.1]
CE7
  G7X26_05465 [QIJ67857.1]
CE9
  G7X26_05840 (NagA) [QIJ67925.1]
AA10
  G7X26_01670 [QIJ67163.1]
CBM32+PL8
  G7X26_12330 [QIJ69156.1]
CBM34+GH13
  G7X26_05995 [QIJ67953.1]
CBM50
  G7X26_02030 [QIJ67231.1]
  G7X26_10005 [QIJ68715.1]
  G7X26_06595 [QIJ68070.1]

Together, these records describe Enterococcus faecalis ES-1.